Organism: Aminobacter aganoensis. Proteins placed by automatic annotation (unreviewed entries).

Sub-pathway: D-ribose 5-phosphate from beta-D-ribopyranose
Step 2 of 2: ribokinase (EC 2.7.1.15). Genes: rbsK (GGR00_001662, A0A7X0F6L7), rbsK (GGR00_005494, A0A7X0FDE9)
  D-ribose + ATP = D-ribose 5-phosphate + ADP + H(+) [RHEA:13697]

Not placed at a step:
Member: deoxyribokinase (EC 2.7.1.229). Genes: deoK (GGR00_002358, A0A7X0F7N5)
  2-deoxy-D-ribose + ATP = 2-deoxy-D-ribose 5-phosphate + ADP + H(+) [RHEA:30871]

Pathway: D-ribose degradation (carbohydrate metabolism) in Aminobacter aganoensis.
